scopolin biosynthesis

Organism: Zea mays CML322
Source: MaizeGDB_E2P2_CML322 E2P2 pathway table (computationally predicted pathway/genome database)

Identifier: PWY4FS-10
Pathway class: Coumarins Biosynthesis
Evidence in the reference record: computational

Summary (from the reference record of this pathway):
Glycosylation of plant secondary metabolites helps them in their stabilization, solubilization or transport [PMID 11469580]. Scopolin is a glucosylated derivative of scopoletin, a well known coumarin with antimicrobial properties. In tobacco, scopolin accumulates in large amounts during the hypersensitive response (HR) to tobacco mosaic virus (TMV). Over-expression of a scopoletin glucosyltransferase, the enzyme involved in the 7-O-glucosylation of scopoletin, in tobacco caused early development of lesions during the hypersensitive response to TMV [PMID 15159640]. A similar study with transgenic tobacco plants over-expressing scopoletin glucosyltransferase showed enhanced resistance against infection with potato virus Y (PVY) [PMID 15509841].

Steps:
1. UDP-α-D-glucose + scopoletin => H+ + scopolin + UDP (EC 2.4.1.128; SCOPOLETIN-GLUCOSYLTRANSFERASE-RXN)
   enzyme: scopoletin glucosyltransferase, encoded by Zm00025ab058490, Zm00025ab164680, Zm00025ab366230, Zm00025ab415800

Genes (4): Zm00025ab058490, Zm00025ab164680, Zm00025ab366230, Zm00025ab415800
